Formaldehyde degradation in Urbifossiella limnaea

Class: One-carbon metabolism. Proteins placed by automatic annotation (unreviewed entries).

Sub-pathway: formate from formaldehyde (H(4)MPT route)
Step 3 of 5: methenyltetrahydromethanopterin cyclohydrolase (EC 3.5.4.27). Genes: mch (ETAA1_18410, A0A517XR13)
  5,10-methenyl-5,6,7,8-tetrahydromethanopterin + H2O = N(5)-formyl-5,6,7,8-tetrahydromethanopterin + H(+) [RHEA:19053]
Step 4 of 5: formylmethanofuran--tetrahydromethanopterin N-formyltransferase (EC 2.3.1.101). Genes: fhcD_2 (ETAA1_48410, A0A517XZE4)
  N-formylmethanofuran + 5,6,7,8-tetrahydromethanopterin + H(+) = N(5)-formyl-5,6,7,8-tetrahydromethanopterin + methanofuran [RHEA:18061]
